Histidine metabolism - Cryptococcus depauperatus
KEGG pathway cdep00340
Organism: Cryptococcus depauperatus (Eukaryotes > Fungi > Basidiomycetes > Tremellomycetes)
Projected from a reference pathway through KEGG orthologs, so not all of it need apply to this organism.
Class: Metabolism > Amino acid metabolism

Histidine biosynthesis, PRPP => histidine (module M00026, partly present):
1) 5-Phospho-alpha-D-ribose 1-diphosphate <=> 1-(5-Phospho-D-ribosyl)-ATP. 1-(5-Phospho-D-ribosyl)-ATP + Diphosphate <=> ATP + 5-Phospho-alpha-D-ribose 1-diphosphate (R01071, EC 2.4.2.17). Catalysed by ATP phosphoribosyltransferase: L203_103913 (91088123).
2) 1-(5-Phospho-D-ribosyl)-ATP => Phosphoribosyl-AMP. 1-(5-Phospho-D-ribosyl)-ATP + H2O <=> Phosphoribosyl-AMP + Diphosphate (R04035, EC 3.6.1.31). Catalysed by phosphoribosyl-ATP pyrophosphohydrolase / phosphoribosyl-AMP cyclohydrolase / histidinol dehydrogenase: L203_103853 (91088063).
3) Phosphoribosyl-AMP => 5-(5-Phospho-D-ribosylaminoformimino)-1-(5-phosphoribosyl)-imidazole-4-carboxamide. Phosphoribosyl-AMP + H2O <=> 5-(5-Phospho-D-ribosylaminoformimino)-1-(5-phosphoribosyl)-imidazole-4-carboxamide (R04037, EC 3.5.4.19). Catalysed by phosphoribosyl-ATP pyrophosphohydrolase / phosphoribosyl-AMP cyclohydrolase / histidinol dehydrogenase: L203_103853.
4) 5-(5-Phospho-D-ribosylaminoformimino)-1-(5-phosphoribosyl)-imidazole-4-carboxamide <=> N-(5'-Phospho-D-1'-ribulosylformimino)-5-amino-1-(5''-phospho-D-ribosyl)-4-imidazolecarboxamide (R04640, EC 5.3.1.16). Catalysed by phosphoribosylformimino-5-aminoimidazole carboxamide ribotide isomerase: L203_100347 (91084563).
5) N-(5'-Phospho-D-1'-ribulosylformimino)-5-amino-1-(5''-phospho-D-ribosyl)-4-imidazolecarboxamide => D-erythro-1-(Imidazol-4-yl)glycerol 3-phosphate. Reaction R04558. No gene is listed for this step.
6) D-erythro-1-(Imidazol-4-yl)glycerol 3-phosphate => 3-(Imidazol-4-yl)-2-oxopropyl phosphate. D-erythro-1-(Imidazol-4-yl)glycerol 3-phosphate <=> 3-(Imidazol-4-yl)-2-oxopropyl phosphate + H2O (R03457, EC 4.2.1.19). Catalysed by imidazoleglycerol-phosphate dehydratase: L203_105598 (91089807).
7) 3-(Imidazol-4-yl)-2-oxopropyl phosphate <=> L-Histidinol phosphate. L-Histidinol phosphate + 2-Oxoglutarate <=> 3-(Imidazol-4-yl)-2-oxopropyl phosphate + L-Glutamate (R03243, EC 2.6.1.9). Catalysed by histidinol-phosphate aminotransferase: L203_101981 (91086193).
8) L-Histidinol phosphate => L-Histidinol. L-Histidinol phosphate + H2O <=> L-Histidinol + Orthophosphate (R03013, EC 3.1.3.15). Catalysed by histidinol-phosphatase (PHP family): L203_105533 (91089742).
9) L-Histidinol => L-Histidinal. L-Histidinol + NAD+ <=> L-Histidinal + NADH + H+ (R03012, EC 1.1.1.23). Catalysed by phosphoribosyl-ATP pyrophosphohydrolase / phosphoribosyl-AMP cyclohydrolase / histidinol dehydrogenase: L203_103853.
10) L-Histidinal => L-Histidine. L-Histidinal + H2O + NAD+ <=> L-Histidine + NADH + H+ (R01163, EC 1.1.1.23). Catalysed by phosphoribosyl-ATP pyrophosphohydrolase / phosphoribosyl-AMP cyclohydrolase / histidinol dehydrogenase: L203_103853.

Ergothioneine biosynthesis, fungi, histidine => ergothioneine (module M01061, partly present):
1) L-Histidine => Hercynine. L-Histidine + 3 S-Adenosyl-L-methionine + H+ <=> Hercynine + 3 S-Adenosyl-L-homocysteine (R01169, EC 2.1.1.44). Catalysed by L-histidine Nalpha-methyltransferase / hercynylcysteine S-oxide synthase: L203_104571 (91088781).
2) Hercynine => S-(Hercyn-2-yl)-L-cysteine S-oxide. Hercynine + L-Cysteine + Oxygen <=> S-(Hercyn-2-yl)-L-cysteine S-oxide + H2O (R11014, EC 1.21.3.10). Catalysed by L-histidine Nalpha-methyltransferase / hercynylcysteine S-oxide synthase: L203_104571.
3) S-(Hercyn-2-yl)-L-cysteine S-oxide => Ergothioneine. Reaction R11023. No gene is listed for this step.

Further reactions:
- Imidazole-4-acetaldehyde => Imidazole-4-acetate. Imidazole-4-acetaldehyde + NAD+ + H2O <=> Imidazole-4-acetate + NADH + H+ (R04065, EC 1.2.1.3). Catalysed by aldehyde dehydrogenase (NAD+): L203_101206 (91085420), L203_103783 (91087993), L203_106424 (91090632); aldehyde dehydrogenase family 7 member A1: L203_104802 (91089011).
- Carnosine => beta-Alanyl-N(pi)-methyl-L-histidine. S-Adenosyl-L-methionine + Carnosine <=> S-Adenosyl-L-homocysteine + beta-Alanyl-N(pi)-methyl-L-histidine (R02144, EC 2.1.1.22). Catalysed by carnosine N-methyltransferase: L203_104805 (91089014).
